Chitobiose Degradation (SMP0468963)

Organism: Escherichia coli (strain SE11)
Category: Metabolite Pathway / Metabolic
Propagated by homology from SMP0002056

Description
Diacetylchitobiose (also known as N,N'-diacetylchitobiose and chitobiose) is a sole source of carbon for E.coli. PTS system mannitol-specific EIICBA component facilitates the imports of diacetylchitobiose as well as the phosphorylation to diacetylchitobiose 6'-phosphate. Later on, diacetylchitobiose 6'-phosphate is hydrolyzed to N-monoacetylchitobiose 6'-phosphate, which also produce acetic acid. N-monoacetylchitobiose 6'-phosphate undergoes further hydrolyzation to form N-Acetyl-D-Glucosamine 6-Phosphate and glucosamine by monoacetylchitobiose-6-phosphate hydrolase.

Proteins
Phosphocarrier protein HPr; Phosphotransferase

Genes in the diagram
chbG, ECSE_3968, ECSE_2706, ECSE_3201

Compounds and other labels in the diagram
Acetic acid; Diacetylchitobiose; Diacetylchitobiose-6-phosphate; Glucosamine; N'-monoacetylchitobiose-6'-phosphate; N-Acetyl-D-Glucosamine 6-Phosphate; Water